MapMan bin: Lipid metabolism > glycerolipid metabolism > phosphatidylethanolamine biosynthesis > mitochondrial phosphatidylserine decarboxylation pathway > membrane juxtaposition-dependent route > MICOS complex > component DGS1
Species: Marchantia polymorpha
Database: MapMan bin assignment (MapMan store resource 538)
Identifier: 5.2.4.3.2.1.3
Parent bin: Lipid metabolism > glycerolipid metabolism > phosphatidylethanolamine biosynthesis > mitochondrial phosphatidylserine decarboxylation pathway > membrane juxtaposition-dependent route > MICOS complex

Genes assigned to this bin (1):
- mapoly0034s0093
